Citric Acid Cycle in Nitrospira sp.
Subsystem of Nitrospira sp. isolate NOB03 (Dengtongchu/Genome-metabolic-model), a genome-scale metabolic model of Nitrospira sp.. It holds 13 reactions and 16 genes.
The model file names no subsystems; reactions are grouped by the subsystem or pathway that their identifiers have in BiGG, VMH, KEGG or MetaCyc, so a group may be only a fragment of its pathway.

1. Oxoglutarate dehydrogenase (dihydrolipoamide S-succinyltransferase), EC 2.3.1.61
   CoA + S Succinyldihydrolipoamide => Dihydrolipoamide + Succinyl-CoA  (cytosol)
   Genes: MEX5219542_1
   MetaNetX MNXR95656

2. Succinyl-CoA synthetase (ADP-forming), EC 6.2.1.5
   ATP + CoA + Succinate <=> ADP + Phosphate + Succinyl-CoA  (cytosol)
   Genes: MEX5219022_1 or (MEX5219022_1 and MEX5219024_1)
   Rhea 17661, 17662; KEGG R00405; MetaNetX MNXR104635

3. FRD, EC 1.3.5.1
   FADH2 + Fumarate => FAD + Succinate  (cytosol)
   Genes: MEX5218223_1
   Rhea 30343, 30344; KEGG R00408; MetaNetX MNXR99636

4. Fumarate reductase
   Fumarate + Menaquinol 8 => Menaquinone 8 + Succinate  (cytosol)
   Genes: MEX5218223_1 or (MEX5218223_1 and MEX5219025_1)
   Rhea 29215, 29216; MetaNetX MNXR99637

5. Fumarate reductase, EC 1.3.99.1
   2-Demethylmenaquinol 8 + Fumarate => 2-Demethylmenaquinone 8 + Succinate  (cytosol)
   Genes: MEX5218223_1 or (MEX5218223_1 and MEX5219025_1)
   MetaNetX MNXR99639

6. Fumarase, EC 4.2.1.2
   Fumarate + H2O <=> L-Malate  (cytosol)
   Genes: MEX5219646_1
   Rhea 12460, 12461; KEGG R01082; MetaNetX MNXR99705

7. Malate dehydrogenase, EC 1.1.1.299, 1.1.1.37
   L-Malate + NAD+ <=> H+ + NADH + Oxaloacetate  (cytosol)
   Genes: MEX5217174_1
   Rhea 21432, 21433; KEGG R00342; MetaNetX MNXR101439

8. Citrate synthase, EC 2.3.3.1, 2.3.3.16, 2.3.3.3
   Acetyl-CoA + H2O + Oxaloacetate => Citrate + CoA + H+  (cytosol)
   Genes: MEX5218351_1 or MEX5219648_1
   Rhea 16845, 16846; KEGG R00351; MetaNetX MNXR96920

9. ATP-Citrate lyase, EC 2.3.3.8, 4.1.3.6
   ATP + Citrate + CoA => Acetyl-CoA + ADP + Oxaloacetate + Phosphate  (cytosol)
   Genes: MEX5219029_1 or MEX5219030_1
   Rhea 21160, 21161; KEGG R00352; MetaNetX MNXR95268

10. Aconitate hydratase, EC 4.2.1.3
   Citrate <=> Isocitrate  (cytosol)
   Genes: MEX5219028_1
   Rhea 10336, 10337; KEGG R01324; MetaNetX MNXR95384

11. Isocitrate dehydrogenase (NADP), EC 1.1.1.42
   Isocitrate + NADP+ <=> 2-Oxoglutarate + CO2 + NADPH  (cytosol)
   Genes: MEX5219027_1
   Rhea 19629, 19630; KEGG R00267; MetaNetX MNXR100781

12. 2-Oxogluterate dehydrogenase, EC 1.2.1.52, 1.2.4.2, 1.8.1.4, 2.3.1.61
   2-Oxoglutarate + CoA + NAD+ => CO2 + NADH + Succinyl-CoA  (cytosol)
   Genes: MEX5216915_1 or (MEX5216915_1 and MEX5219542_1) or (MEX5219542_1 and MEX5219543_1) or (MEX5216915_1 and MEX5219542_1 and MEX5219543_1) or (MEX5218581_1 and MEX5219542_1 and MEX5219543_1)
   Rhea 27786, 27787; KEGG R08549; MetaNetX MNXR95655

13. Succinate dehydrogenase, EC 1.3.5.1
   FADH2 + Fumarate => FAD + Succinate  (cytosol)
   Genes: MEX5218223_1 or MEX5219025_1
   Rhea 30343, 30344; KEGG R00408; MetaNetX MNXR99636